One subsystem of AGORA2 Clostridiales incertae sedis nov ERR1022334, a genome-scale metabolic model of Clostridiales incertae sedis nov ERR1022334, version 2.01: 11 reactions and 3 genes.

1. Cobinamide adenyltransferase, EC 2.5.1.17
   ATP + Cobinamide + H+ <-> Adenosyl cobinamide + triphosphate(5-)  (cytosol)
   Genes: Clostridiales_incertae_sedis_nov_ERR1022334.RAST.CDS.970

2. Adenosyl cobinamide kinase, EC 2.7.1.156
   Adenosyl cobinamide + ATP -> Adenosyl cobinamide phosphate + ADP + H+  (cytosol)

3. Adenosyl cobinamide phosphate guanyltransferase, EC 2.7.1.156
   Adenosyl cobinamide phosphate + GTP + H+ -> Adenosine-GDP-cobinamide + Diphosphate  (cytosol)

4. Adenosylcobalamin 5-phosphate synthase, EC 3.1.3.73
   Adenosine-GDP-cobinamide + N1-(alpha-D-ribosyl)-5,6-dimethylbenzimidazole -> Adenosylcobalamin + GMP + H+  (cytosol)

5. cob(I)alamin adenosyltransferase, EC 2.5.1.17
   ATP + Cob(I)alamin + H+ <-> Adenosylcobalamin + triphosphate(5-)  (cytosol)
   Genes: Clostridiales_incertae_sedis_nov_ERR1022334.RAST.CDS.970

6. NADH cobIIalamin oxidoreductase, EC 1.16.1.4
   2 Cob(I)alamin + H+ + NAD+ <-> 2 Cob(II)alamin + NADH  (cytosol)
   Genes: Clostridiales_incertae_sedis_nov_ERR1022334.RAST.CDS.974

7. cob(I)yrinic acid a,c-diamide adenosyltransferase, EC 2.5.1.17
   ATP + Cob(I)yrinate a,c diamide + H+ -> Adenosyl cobyrinate diamide + triphosphate(5-)  (cytosol)
   Genes: Clostridiales_incertae_sedis_nov_ERR1022334.RAST.CDS.970

8. alpha-ribazole 5-phosphate phosphatase, EC 3.1.3.-
   N1-(5-Phospho-alpha-D-ribosyl)-5,6-dimethylbenzimidazole + H2O -> phosphate + N1-(alpha-D-ribosyl)-5,6-dimethylbenzimidazole  (cytosol)
   Genes: Clostridiales_incertae_sedis_nov_ERR1022334.RAST.CDS.390

9. uroporphyrinogen methyltransferase, EC 2.1.1.107
   2 S-Adenosyl-L-methionine + Uroporphyrinogen III -> 2 S-Adenosyl-L-homocysteine + dihydrosirohydrochlorin + H+  (cytosol)

10. sirohydrochlorin dehydrogenase (NAD), EC 1.3.1.76, 2.1.1.107
   dihydrosirohydrochlorin + NAD+ -> H+ + NADH + sirohydrochlorin  (cytosol)

11. sirohydrochlorin ferrochelatase, EC 2.1.1.107, 1.3.1.76, 4.99.1.4
   Fe2+ + sirohydrochlorin -> 3 H+ + Siroheme  (cytosol)

Genes: Clostridiales_incertae_sedis_nov_ERR1022334.RAST.CDS.970, Clostridiales_incertae_sedis_nov_ERR1022334.RAST.CDS.974, Clostridiales_incertae_sedis_nov_ERR1022334.RAST.CDS.390

Subsystem: Vitamin B12 metabolism